Ubiquinone and other terpenoid-quinone biosynthesis - Actinokineospora sp. UTMC 2448
KEGG pathway actu00130
Organism: Actinokineospora sp. UTMC 2448 (Prokaryotes > Bacteria > Actinomycetota > Actinokineospora)
The steps and any description are KEGG's general ones. This genome's genes are matched to them by orthology.
Class: Metabolism > Metabolism of cofactors and vitamins

[Menaquinone biosynthesis, chorismate (+ polyprenyl-PP) => menaquinol (module M00116, partly present)]
1) Chorismate <=> Isochorismate (R01717, EC 5.4.4.2). Catalysed by isochorismate synthase: dhbC (Actkin_00546).
2) Isochorismate => 2-Succinyl-5-enolpyruvyl-6-hydroxy-3-cyclohexene-1-carboxylate. Isochorismate + 2-Oxoglutarate <=> 2-Succinyl-5-enolpyruvyl-6-hydroxy-3-cyclohexene-1-carboxylate + CO2 (R08165, EC 2.2.1.9). Catalysed by 2-succinyl-5-enolpyruvyl-6-hydroxy-3-cyclohexene-1-carboxylate synthase: menD (Actkin_06038).
3) 2-Succinyl-5-enolpyruvyl-6-hydroxy-3-cyclohexene-1-carboxylate => (1R,6R)-6-Hydroxy-2-succinylcyclohexa-2,4-diene-1-carboxylate. Reaction R08166. No gene is listed for this step.
4) (1R,6R)-6-Hydroxy-2-succinylcyclohexa-2,4-diene-1-carboxylate => 2-Succinylbenzoate. 2-Succinylbenzoate + H2O <=> (1R,6R)-6-Hydroxy-2-succinylcyclohexa-2,4-diene-1-carboxylate (R04031, EC 4.2.1.113). Catalysed by o-succinylbenzoate synthase: catB (Actkin_05319).
5) 2-Succinylbenzoate => 2-Succinylbenzoyl-CoA. ATP + 2-Succinylbenzoate + CoA <=> AMP + Diphosphate + 2-Succinylbenzoyl-CoA (R04030, EC 6.2.1.26). Catalysed by o-succinylbenzoate---CoA ligase: menE (Actkin_06040).
6) 2-Succinylbenzoyl-CoA <=> 1,4-Dihydroxy-2-naphthoyl-CoA. 2-Succinylbenzoyl-CoA <=> 1,4-Dihydroxy-2-naphthoyl-CoA + H2O (R07263, EC 4.1.3.36). Catalysed by naphthoate synthase: menB_2 (Actkin_06039).
7) 1,4-Dihydroxy-2-naphthoyl-CoA => 1,4-Dihydroxy-2-naphthoate. Reaction R07262. No gene is listed for this step.
8) 1,4-Dihydroxy-2-naphthoate + all-trans-Polyprenyl diphosphate => Demethylmenaquinol. all-trans-Polyprenyl diphosphate + 1,4-Dihydroxy-2-naphthoate <=> Demethylmenaquinol + Diphosphate + CO2 (R10757, EC 2.5.1.74). Catalysed by 1,4-dihydroxy-2-naphthoate polyprenyltransferase: menA (Actkin_06046).
9) Demethylmenaquinol => Menaquinol. Demethylmenaquinol + S-Adenosyl-L-methionine <=> Menaquinol + S-Adenosyl-L-homocysteine (R09736, EC 2.1.1.163). Catalysed by demethylmenaquinone methyltransferase / 2-methoxy-6-polyprenyl-1,4-benzoquinol methylase: ubiE_4 (Actkin_06026).

[Further reactions]
2-Methoxy-6-all-trans-polyprenyl-1,4-benzoquinol => 5-Methoxy-2-methyl-3-(all-trans-polyprenyl)benzene-1,4-diol. S-Adenosyl-L-methionine + 2-Methoxy-6-all-trans-polyprenyl-1,4-benzoquinol <=> S-Adenosyl-L-homocysteine + 5-Methoxy-2-methyl-3-(all-trans-polyprenyl)benzene-1,4-diol (R09737, EC 2.1.1.201). Catalysed by demethylmenaquinone methyltransferase / 2-methoxy-6-polyprenyl-1,4-benzoquinol methylase: ubiE_4.
Phylloquinone => Phylloquinol. Phylloquinone + NADH + H+ <=> Phylloquinol + NAD+ (R03816, EC 1.6.5.2). Catalysed by NAD(P)H dehydrogenase (quinone): wrbA (Actkin_00930).
Menaquinone => Menaquinol. Menaquinone + H+ + NADH <=> Menaquinol + NAD+ (R02964, EC 1.6.5.2). Catalysed by NAD(P)H dehydrogenase (quinone): wrbA.
3-(4-Hydroxyphenyl)pyruvate => Homogentisate. 3-(4-Hydroxyphenyl)pyruvate + Oxygen <=> Homogentisate + CO2 (R02521, EC 1.13.11.27). Catalysed by 4-hydroxyphenylpyruvate dioxygenase: hpd (Actkin_00717).
2-Polyprenyl-6-methoxy-1,4-benzoquinone + S-Adenosyl-L-methionine <=> 2-Polyprenyl-3-methyl-6-methoxy-1,4-benzoquinone + S-Adenosyl-L-homocysteine (R08774). Catalysed by demethylmenaquinone methyltransferase / 2-methoxy-6-polyprenyl-1,4-benzoquinol methylase: ubiE_4.
